One subsystem of AGORA2 Paeniclostridium sordellii UMC178, a genome-scale metabolic model of Paeniclostridium sordellii UMC178, version 2.01: 7 reactions and 10 genes.
Reactions are grouped by the subsystem they have in other AGORA2 strains.

1. thiazole phosphate synthesis
   ATP + L-cysteine + 1-deoxy-D-xylulose 5-phosphate + L-tyrosine -> 4-Hydroxy-benzyl alcohol + 4-Methyl-5-(2-phosphoethyl)-thiazole + L-alanine + AMP + CO2 + H2O + H+ + Diphosphate  (cytoplasm)
   Genes: unknown genes and (Paeniclostridium_sordellii_UMC178__.RAST.CDS.3355 or Paeniclostridium_sordellii_UMC178__.RAST.CDS.359 or Paeniclostridium_sordellii_UMC178__.RAST.CDS.103 or Paeniclostridium_sordellii_UMC178__.RAST.CDS.1295 or Paeniclostridium_sordellii_UMC178__.RAST.CDS.3049)

2. thiamine-phosphate diphosphorylase, EC 2.5.1.3
   2-Methyl-4-amino-5-hydroxymethylpyrimidine diphosphate + 4-Methyl-5-(2-phosphoethyl)-thiazole + H+ -> Diphosphate + Thiamin monophosphate  (cytoplasm)
   Genes: Paeniclostridium_sordellii_UMC178__.RAST.CDS.604

3. Thiamin Pyrophosphokinase (Ec 2.7.6.2)
   ATP + Thiamin -> AMP + H+ + Thiamine diphosphate  (cytoplasm)
   Genes: Paeniclostridium_sordellii_UMC178__.RAST.CDS.2108

4. thiaminase, EC 3.5.99.2
   H2O + Thiamin -> 4-Amino-5-hydroxymethyl-2-methylpyrimidine + 4-Methyl-5-(2-hydroxyethyl)-thiazole + H+  (cytoplasm)
   Genes: Paeniclostridium_sordellii_UMC178__.RAST.CDS.602

5. hydroxymethylpyrimidine kinase (ATP), EC 2.7.1.49
   4-Amino-5-hydroxymethyl-2-methylpyrimidine + ATP -> 4-Amino-2-methyl-5-phosphomethylpyrimidine + ADP + H+  (cytoplasm)
   Genes: Paeniclostridium_sordellii_UMC178__.RAST.CDS.600

6. phosphomethylpyrimidine kinase, EC 2.7.4.7
   4-Amino-2-methyl-5-phosphomethylpyrimidine + ATP -> 2-Methyl-4-amino-5-hydroxymethylpyrimidine diphosphate + ADP  (cytoplasm)
   Genes: Paeniclostridium_sordellii_UMC178__.RAST.CDS.600

7. hydroxyethylthiazole kinase, EC 2.7.1.50
   4-Methyl-5-(2-hydroxyethyl)-thiazole + ATP -> 4-Methyl-5-(2-phosphoethyl)-thiazole + ADP + H+  (cytoplasm)
   Genes: Paeniclostridium_sordellii_UMC178__.RAST.CDS.601

Genes: Paeniclostridium_sordellii_UMC178__.RAST.CDS.601, Paeniclostridium_sordellii_UMC178__.RAST.CDS.600, Paeniclostridium_sordellii_UMC178__.RAST.CDS.3355, Paeniclostridium_sordellii_UMC178__.RAST.CDS.359, Paeniclostridium_sordellii_UMC178__.RAST.CDS.103, Paeniclostridium_sordellii_UMC178__.RAST.CDS.1295, Paeniclostridium_sordellii_UMC178__.RAST.CDS.3049, Paeniclostridium_sordellii_UMC178__.RAST.CDS.2108, Paeniclostridium_sordellii_UMC178__.RAST.CDS.602, Paeniclostridium_sordellii_UMC178__.RAST.CDS.604

Subsystem: Thiamine metabolism